Chloroalkane and chloroalkene degradation in Mycobacterium celatum
Subsystem of 28045.6 (emmamglass/ProbioticsAndWomensHealth), a genome-scale metabolic model of Mycobacterium celatum. It holds 8 reactions and 36 genes.
The model file names no subsystems; reactions are grouped by the subsystem or pathway that their identifiers have in BiGG, VMH, KEGG or MetaCyc, so a group may be only a fragment of its pathway.
The model names genes by KEGG entries, such as mpa:MAP_0755. These are probably homologs, not this organism's own genes.

1. Chloroacetaldehyde:NAD+ oxidoreductase, EC 1.2.1.-, 1.2.1.3
   2-Chloroethanal + H2O + NAD <=> Chloroacetic acid + NADH + 2 H+  (cytosol)
   Genes: mpa:MAP_0755 or bxe:Bxe_A0172 or mnv:MNVI_11260 or mnv:MNVI_19690 or mxe:MYXE_37550 or mxe:MYXE_47590 or mthn:4412656_00421 or myv:G155_01255 or mit:OCO_17100 or mmi:MMAR_4322 or sld:T261_0279 or mchi:AN480_17955 or mav:MAV_5202

2. cis-1,3-Dichloropropene chlorohydrolase, EC 3.8.1.5
   cis-1,3-Dichloropropene + H2O <=> cis-3-Chloro-2-propene-1-ol + H+ + Cl-  (cytosol)
   Genes: dia:Dtpsy_1592 or mnv:MNVI_14610 or nao:Y958_03260 or mrh:MycrhN_4820 or amyy:YIM_29890

3. 1,2-Dichloroethane halidohydrolase, EC 3.8.1.5
   Dutch liquid + H2O <=> 2-Chloroethanol + H+ + Cl-  (cytosol)
   Genes: dia:Dtpsy_1592 or mnv:MNVI_14610 or nao:Y958_03260 or mrh:MycrhN_4820 or amyy:YIM_29890

4. trans-1,3-Dichloropropene chlorohydrolase, EC 3.8.1.5
   trans-1,3-Dichloropropene + H2O <=> trans-3-Chloro-2-propene-1-ol + H+ + Cl-  (cytosol)
   Genes: dia:Dtpsy_1592 or mnv:MNVI_14610 or nao:Y958_03260 or mrh:MycrhN_4820 or amyy:YIM_29890

5. cis-3-Chloro-2-propene-1-ol:NAD+ oxidoreductase, EC 1.1.1.1
   NAD + cis-3-Chloro-2-propene-1-ol <=> NADH + H+ + cis-3-Chloroallyl aldehyde  (cytosol)
   Genes: mxe:MYXE_21000 or mpa:MAP_1613c or bde:BDP_1109 or mthn:4412656_03991 or gpo:GPOL_c28920 or mnv:MNVI_18990 or mxe:MYXE_28270 or mit:OCO_26870 or mdx:BTO20_12475 or nco:AAW31_04245 or bpe:BP0777 or mxe:MYXE_06840 or mnv:MNVI_18740

6. rxn06890, EC 1.2.1.3
   cis-3-Chloroallyl aldehyde + H2O => cis-3-Chloroacrylic acid + 3 H+  (cytosol)
   Genes: mpa:MAP_0755 or bxe:Bxe_A0172 or mnv:MNVI_11260 or mnv:MNVI_19690 or mxe:MYXE_37550 or mxe:MYXE_47590 or mthn:4412656_00421 or myv:G155_01255 or mit:OCO_17100 or mmi:MMAR_4322 or sld:T261_0279 or mchi:AN480_17955 or mav:MAV_5202

7. ethylene oxide hydrolase, EC 3.3.2.10
   1,2-Ethanediol => Ethylene oxide + H2O  (cytosol)
   Genes: tbh:Tbon_07320 or sch:Sphch_3450

8. Reduced Ferredoxin:Acetylene Oxidoreductase (Atp-Hydrolysing), EC 1.18.6.1
   Ethyne + H2O + ATP + H+ + Reducedferredoxin <=> Ethylene + ADP + Phosphate + Oxidizedferredoxin  (cytosol)
   Genes: mig:Metig_1419 or geo:Geob_2455 or rca:Rcas_4043

Genes: mpa:MAP_0755, bxe:Bxe_A0172, mnv:MNVI_11260, mnv:MNVI_19690, mxe:MYXE_37550, mxe:MYXE_47590, mthn:4412656_00421, myv:G155_01255, mit:OCO_17100, mmi:MMAR_4322, sld:T261_0279, mchi:AN480_17955, mav:MAV_5202, dia:Dtpsy_1592, mnv:MNVI_14610, nao:Y958_03260, mrh:MycrhN_4820, amyy:YIM_29890, mxe:MYXE_21000, mpa:MAP_1613c, bde:BDP_1109, mthn:4412656_03991, gpo:GPOL_c28920, mnv:MNVI_18990, mxe:MYXE_28270, mit:OCO_26870, mdx:BTO20_12475, nco:AAW31_04245, bpe:BP0777, mxe:MYXE_06840, mnv:MNVI_18740, tbh:Tbon_07320, sch:Sphch_3450, mig:Metig_1419, geo:Geob_2455, rca:Rcas_4043